Phosphate and sulfur in Belnapia moabensis DSM 16746
Subsystem of EMBL GEMs Belnapia moabensis DSM 16746, a genome-scale metabolic model of Belnapia moabensis DSM 16746. It holds 4 reactions and 2 genes.
The model file names no subsystems; reactions are grouped by the subsystem or pathway that their identifiers have in BiGG, VMH, KEGG or MetaCyc, so a group may be only a fragment of its pathway.

- Methanesulfonate + O2 + Flavin mononucleotide reduced -> Formaldehyde + FMN + H+ + H2O + Sulfite in the cytosol. FmnRD dependent monooxygenase  methanesulfonate, encoded by WP_043339207.1.
- 4 H+ + 3 NADPH + Sulfite -> 3 H2O + Hydrogen sulfide + 3 NADP+ in the cytosol. Sulfite reductase  NADPH2 (EC 1.8.1.2), encoded by WP_043338729.1.
- O2 + Flavin mononucleotide reduced + Hexanesulfonate -> FMN + H+ + H2O + Sulfite + Hexanal in the cytosol. FMN dependent monooxygenase  hexanesulfonate, encoded by WP_043339207.1.
- O2 + Taurine + Flavin mononucleotide reduced -> FMN + H+ + H2O + Sulfite + Aminoacetaldehyde in the cytosol. FMN dependent monooxygenase  taurine, encoded by WP_043339207.1.